Pathway: Nonribosomal peptide structures - Bombilactobacillus thymidiniphilus
KEGG pathway bog01054
Organism: Bombilactobacillus thymidiniphilus (Prokaryotes > Bacteria > Bacilli > Bombilactobacillus)
The steps and any description are KEGG's general ones. This genome's genes are matched to them by orthology.
Class: Metabolism > Metabolism of terpenoids and polyketides

Genes
* MOO47_03455: amino acid racemase [K01779; EC 5.1.1.13]
